Menaquinone biosynthesis in Coprococcus comes FDAARGOS 1339

Genome GCF_016904155.1 (Clostridia); 3 of 12 orthologous groups present.

- MenH, 2-succinyl-6-hydroxy-2,4-cyclohexadiene-1-carboxylate synthase (COG0596; EC 4.2.99.20): I6K69_RS09320 (WP_173687245.1, 293 aa), I6K69_RS09990 (WP_044998885.1, 317 aa), I6K69_RS16515 (WP_008373719.1, 105 aa)
  5-enolpyruvoyl-6-hydroxy-2-succinyl-cyclohex-3-ene-1-carboxylate = (1R,6R)-6-hydroxy-2-succinyl-cyclohexa-2,4-diene-1-carboxylate + pyruvate
- Add, 6-amino-6-deoxyfutalosine deaminase (COG1816; EC 3.5.4.40): I6K69_RS05455 (WP_022220844.1, 323 aa)
  6-amino-6-deoxyfutalosine + H2O + H(+) = futalosine + NH4(+)
- MtnN, Futalosine hydrolase (COG0775; EC 3.2.2.26): I6K69_RS10460 (WP_008374185.1, 230 aa)
  futalosine + H2O = dehypoxanthine futalosine + hypoxanthine
Not found in this genome: MenF (COG1169), MenD (COG1165), MenC (COG1441), MenE/FadK (COG0318), MenB (COG0447), FadM (COG0824), MenA (COG1575), MqnA (COG1427), MqnD (COG2107)
